Pentose phosphate pathway in Devosia chinhatensis

Class: Carbohydrate degradation. Proteins placed by automatic annotation (unreviewed entries).

Sub-pathway: D-ribose 5-phosphate from D-ribulose 5-phosphate (non-oxidative stage)
Step 1 of 1: ribose-5-phosphate isomerase (EC 5.3.1.6). Genes: rpiA (VE26_03370, A0A0F5FNU4)
  aldehydo-D-ribose 5-phosphate = D-ribulose 5-phosphate [RHEA:14657]

Sub-pathway: D-glyceraldehyde 3-phosphate and beta-D-fructose 6-phosphate from D-ribose 5-phosphate and D-xylulose 5-phosphate (non-oxidative stage)
Step 2 of 3: transaldolase (EC 2.2.1.2). Genes: tal (VE26_00850, A0A0F5FIK0)
  D-sedoheptulose 7-phosphate + D-glyceraldehyde 3-phosphate = D-erythrose 4-phosphate + beta-D-fructose 6-phosphate [RHEA:17053]

Sub-pathway: D-ribulose 5-phosphate from D-glucose 6-phosphate (oxidative stage)
Step 1 of 3: glucose-6-phosphate dehydrogenase (NADP(+)) (EC 1.1.1.49); glucose-6-phosphate dehydrogenase [NAD(P)(+)] (EC 1.1.1.363). Genes: zwf (VE26_01275, A0A0F5FJJ7)
  D-glucose 6-phosphate + NADP(+) = 6-phospho-D-glucono-1,5-lactone + NADPH + H(+) [RHEA:15841]
Step 2 of 3: 6-phosphogluconolactonase (EC 3.1.1.31). Genes: pgl (VE26_01280, A0A0F5FIS1)
  6-phospho-D-glucono-1,5-lactone + H2O = 6-phospho-D-gluconate + H(+) [RHEA:12556]
Step 3 of 3: phosphogluconate dehydrogenase (NADP(+)-dependent, decarboxylating) (EC 1.1.1.44). Genes: VE26_08275 (A0A0F5FLY7)
  6-phospho-D-gluconate + NADP(+) = D-ribulose 5-phosphate + CO2 + NADPH [RHEA:10116]
